Isoprenoid biosynthesis in Paeniclostridium sordellii AM370

Genome GCF_002865995.1 (Clostridia); 11 of 18 orthologous groups present.

- GpsA, Glycerol-3-phosphate dehydrogenase (COG0240; EC 1.1.1.94): RSJ16_RS14885 (WP_101509223.1, 340 aa)
  (1) sn-glycerol 3-phosphate + NAD(+) = dihydroxyacetone phosphate + NADH + H(+). (2) sn-glycerol 3-phosphate + NADP(+) = dihydroxyacetone phosphate + NADPH + H(+)
- DAK1, Dihydroxyacetone kinase (COG2376; EC 2.7.1.29;EC 2.7.1.121): RSJ16_RS02425 (WP_101508138.1, 585 aa)
  dihydroxyacetone + ATP = dihydroxyacetone phosphate + ADP + H(+); dihydroxyacetone + phosphoenolpyruvate = dihydroxyacetone phosphate + pyruvate
- GldA, Glycerol dehydrogenase (COG0371; EC 1.1.1.6): RSJ16_RS02420 (WP_101508137.1, 378 aa)
  glycerol + NAD(+) = dihydroxyacetone + NADH + H(+)
- LldD, Isopentenyl-diphosphate delta-isomerase (COG1304; EC 5.3.3.2): RSJ16_RS14265 (WP_101509188.1, 340 aa)
  isopentenyl diphosphate = dimethylallyl diphosphate
- Dxr, 1-deoxy-D-xylulose 5-phosphate reductoisomerase (COG0743; EC 1.1.1.267): RSJ16_RS12975 (WP_101509066.1, 383 aa)
  2-C-methyl-D-erythritol 4-phosphate + NADP(+) = 1-deoxy-D-xylulose 5-phosphate + NADPH + H(+)
- IspA, Geranylgeranyl pyrophosphate synthase (COG0142; EC 2.5.1.10): RSJ16_RS14525 (WP_021129175.1, 295 aa)
  isopentenyl diphosphate + (2E)-geranyl diphosphate = (2E,6E)-farnesyl diphosphate + diphosphate
- IspD, 2-C-methyl-D-erythritol 4-phosphate cytidylyltransferase (COG1211; EC 2.7.7.60): RSJ16_RS00655 (WP_075809117.1, 225 aa)
  2-C-methyl-D-erythritol 4-phosphate + CTP + H(+) = 4-CDP-2-C-methyl-D-erythritol + diphosphate
- IspE, 4-diphosphocytidyl-2-C-methyl-D-erythritol 2-phosphate synthase (COG1947; EC 2.7.1.148): RSJ16_RS17195 (WP_021130346.1, 293 aa)
  4-CDP-2-C-methyl-D-erythritol + ATP = 4-CDP-2-C-methyl-D-erythritol 2-phosphate + ADP + H(+)
- IspF, 2-C-methyl-D-erythritol 2,4-cyclodiphosphate synthase (COG0245; EC 4.6.1.12): RSJ16_RS00660 (WP_021127539.1, 161 aa)
  4-CDP-2-C-methyl-D-erythritol 2-phosphate = 2-C-methyl-D-erythritol 2,4-cyclic diphosphate + CMP
- IspG, 4-hydroxy-3-methylbut-2-enyl diphosphate synthase IspG/GcpE (COG0821; EC 1.17.7.1;EC 1.17.7.3): RSJ16_RS12965 (WP_021128132.1, 353 aa)
  (2E)-4-hydroxy-3-methylbut-2-enyl diphosphate + 2 oxidized [2Fe-2S]-[ferredoxin] + H2O = 2-C-methyl-D-erythritol 2,4-cyclic diphosphate + 2 reduced [2Fe-2S]-[ferredoxin] + H(+); (2E)-4-hydroxy-3-methylbut-2-enyl diphosphate + oxidized [flavodoxin] + H2O + 2 H(+) = 2-C-methyl-D-erythritol 2,4-cyclic diphosphate + reduced [flavodoxin]
- IspH, 4-Hydroxy-3-methylbut-2-enyl diphosphate reductase IspH (COG0761; EC 1.17.7.4): RSJ16_RS09630 (WP_021129734.1, 279 aa)
  (1) isopentenyl diphosphate + 2 oxidized [2Fe-2S]-[ferredoxin] + H2O = (2E)-4-hydroxy-3-methylbut-2-enyl diphosphate + 2 reduced [2Fe-2S]-[ferredoxin] + 2 H(+). (2) dimethylallyl diphosphate + 2 oxidized [2Fe-2S]-[ferredoxin] + H2O = (2E)-4-hydroxy-3-methylbut-2-enyl diphosphate + 2 reduced [2Fe-2S]-[ferredoxin] + 2 H(+)
Not found in this genome: GlpA (COG0578), PksG (COG3425), HMG1 (COG1257), ERG12 (COG1577), ERG8 (COG3890), MVD1 (COG3407), Idi (COG1443)
